Organism: Blastomyces gilchristii SLH14081. Proteins placed by automatic annotation (unreviewed entries).

Member: trimethyllysine dioxygenase (EC 1.14.11.8). Genes: BDBG_06330 (A0A179UVS2)
  N(6),N(6),N(6)-trimethyl-L-lysine + 2-oxoglutarate + O2 = (3S)-3-hydroxy-N(6),N(6),N(6)-trimethyl-L-lysine + succinate + CO2 [RHEA:14181]

Pathway: carnitine biosynthesis (amine and polyamine biosynthesis) in Blastomyces gilchristii SLH14081.
